# Vesicle trafficking > post-Golgi trafficking > clathrin coated vesicle (CCV) machinery > AP-3 cargo adaptor complex > medium subunit mu (AP3M)

Organism: Punica granatum
Source: MapMan bin assignment (PLAZA 5.0)

Genes assigned to this bin (1):
- PGR031G2530

Identifier: 22.3.1.4.3
Parent bin: Vesicle trafficking > post-Golgi trafficking > clathrin coated vesicle (CCV) machinery > AP-3 cargo adaptor complex
